A KEGG organism pathway
Organism: Gordonia phthalatica (Prokaryotes > Bacteria > Actinomycetota > Gordonia)
The steps and any description are KEGG's general ones. This genome's genes are matched to them by orthology.
Only part of this genome's gene assignments is listed here.

## Reactions
  D-Arginine => D-Ornithine. D-Arginine + H2O <=> D-Ornithine + Urea (R02458, EC 3.5.3.10). Catalysed by guanidinobutyrase / D-arginase: ACH46_10785.
  L-Alanine <=> D-Alanine (R00401, EC 5.1.1.1). Catalysed by alanine racemase: ACH46_06170.
  D-Alanine => D-Alanyl-D-alanine. ATP + 2 D-Alanine <=> ADP + Orthophosphate + D-Alanyl-D-alanine (R01150, EC 6.3.2.4). Catalysed by D-alanine-D-alanine ligase: ACH46_01615.
  D-Glutamate => UDP-N-acetylmuramoyl-L-alanyl-D-glutamate. ATP + UDP-N-acetylmuramoyl-L-alanine + D-Glutamate <=> ADP + Orthophosphate + UDP-N-acetylmuramoyl-L-alanyl-D-glutamate (R02783, EC 6.3.2.9). Catalysed by UDP-N-acetylmuramoylalanine--D-glutamate ligase: murD (ACH46_12495).
  L-Glutamate <=> D-Glutamate (R00260, EC 5.1.1.3). Catalysed by glutamate racemase: ACH46_07420.
  LL-2,6-Diaminoheptanedioate <=> meso-2,6-Diaminoheptanedioate (R02735, EC 5.1.1.7). Catalysed by diaminopimelate epimerase: ACH46_09100.
  meso-2,6-Diaminoheptanedioate => L-Lysine. meso-2,6-Diaminoheptanedioate <=> L-Lysine + CO2 (R00451, EC 4.1.1.20). Catalysed by diaminopimelate decarboxylase: ACH46_07150.

This pathway is D-Amino acid metabolism - Gordonia phthalatica.
KEGG pathway goq00470
Class: Metabolism > Metabolism of other amino acids
